# Monobactam biosynthesis - Dysgonomonas sp. HDW5A
KEGG pathway dys00261
Organism: Dysgonomonas sp. HDW5A (Prokaryotes > Bacteria > Bacteroidota > Dysgonomonas)
Derived from the reference map by orthology, which does not show that the pathway is active here.
Class: Metabolism > Biosynthesis of other secondary metabolites

Reactions
  L-Aspartate => 4-Phospho-L-aspartate. ATP + L-Aspartate <=> ADP + 4-Phospho-L-aspartate (R00480, EC 2.7.2.4). Catalysed by aspartate kinase: G7050_13345, G7050_14830; bifunctional aspartokinase / homoserine dehydrogenase 1: thrA (G7050_04950).
  Pyruvate + L-Aspartate 4-semialdehyde => (2S,4S)-4-Hydroxy-2,3,4,5-tetrahydrodipicolinate. L-Aspartate 4-semialdehyde + Pyruvate <=> (2S,4S)-4-Hydroxy-2,3,4,5-tetrahydrodipicolinate + H2O (R10147, EC 4.3.3.7). Catalysed by 4-hydroxy-tetrahydrodipicolinate synthase: G7050_02135.
  (2S,4S)-4-Hydroxy-2,3,4,5-tetrahydrodipicolinate => 2,3,4,5-Tetrahydrodipicolinate. 2,3,4,5-Tetrahydrodipicolinate + NAD+ + H2O <=> (2S,4S)-4-Hydroxy-2,3,4,5-tetrahydrodipicolinate + NADH + H+ (R04198, EC 1.17.1.8). Catalysed by 4-hydroxy-tetrahydrodipicolinate reductase: dapB (G7050_06965).
  (2S,4S)-4-Hydroxy-2,3,4,5-tetrahydrodipicolinate => 2,3,4,5-Tetrahydrodipicolinate. 2,3,4,5-Tetrahydrodipicolinate + NADP+ + H2O <=> (2S,4S)-4-Hydroxy-2,3,4,5-tetrahydrodipicolinate + NADPH + H+ (R04199, EC 1.17.1.8). Catalysed by 4-hydroxy-tetrahydrodipicolinate reductase: dapB.

Other genes on the map
  G7050_03350: aspartate-semialdehyde dehydrogenase [K00133; EC 1.2.1.11]
